Chorismate biosynthesis in Hoylesella oralis ATCC 33269

Class: Metabolic intermediate biosynthesis. Proteins placed by automatic annotation (unreviewed entries).

Sub-pathway: chorismate from D-erythrose 4-phosphate and phosphoenolpyruvate
Step 3 of 7: 3-dehydroquinate dehydratase (EC 4.2.1.10). Genes: aroQ (HMPREF0663_10301, E7RMF1)
  3-dehydroquinate = 3-dehydroshikimate + H2O [RHEA:21096]
Step 5 of 7: shikimate kinase (EC 2.7.1.71). Genes: aroK (HMPREF0663_10578, E7RN78)
  shikimate + ATP = 3-phosphoshikimate + ADP + H(+) [RHEA:13121]
Step 6 of 7: 3-phosphoshikimate 1-carboxyvinyltransferase (EC 2.5.1.19). Genes: aroA (HMPREF0663_11613, E7RR12)
  3-phosphoshikimate + phosphoenolpyruvate = 5-O-(1-carboxyvinyl)-3-phosphoshikimate + phosphate [RHEA:21256]
Step 7 of 7: chorismate synthase (EC 4.2.3.5). Genes: aroC (HMPREF0663_10942, E7RP41)
  5-O-(1-carboxyvinyl)-3-phosphoshikimate = chorismate + phosphate [RHEA:21020]
